Organism: Secale cereale
Source: MapMan bin assignment (PLAZA 5.0)

Subgroup 1 (1):
GWHGASIY006357

Subgroup 2 (4):
GWHGASIY003296, GWHGASIY005814, GWHGASIY005817, GWHGASIY038413

Subgroup 3 (2):
GWHGASIY018056, GWHGASIY040990

Subgroup 4 (51):
GWHGASIY002289, GWHGASIY038148, GWHGASIY038552, GWHGASIY006950, GWHGASIY017145, GWHGASIY037677, GWHGASIY042739, GWHGASIY011975, GWHGASIY020431, GWHGASIY006940, GWHGASIY040242, GWHGASIY002297, GWHGASIY002011, GWHGASIY020430, GWHGASIY035111, GWHGASIY021252, GWHGASIY016713, GWHGASIY031469, GWHGASIY000334, GWHGASIY033677, GWHGASIY011266, GWHGASIY002129, GWHGASIY028035, GWHGASIY002119, GWHGASIY018127,
GWHGASIY016079, GWHGASIY032514, GWHGASIY040458, GWHGASIY040241, GWHGASIY038091, GWHGASIY013887, GWHGASIY035110, GWHGASIY006907, GWHGASIY009801, GWHGASIY003852, GWHGASIY033800, GWHGASIY039286, GWHGASIY000027, GWHGASIY002461, GWHGASIY024484, GWHGASIY001093, GWHGASIY032409, GWHGASIY039444, GWHGASIY042277, GWHGASIY024310, GWHGASIY035486, GWHGASIY034515, GWHGASIY003860, GWHGASIY021466, GWHGASIY035491,
GWHGASIY006829

Subgroup 5 (189):
GWHGASIY000285 GWHGASIY000472 GWHGASIY000913 GWHGASIY001265 GWHGASIY001266 GWHGASIY001318 GWHGASIY001424 GWHGASIY001447 GWHGASIY001450 GWHGASIY001531 GWHGASIY001651 GWHGASIY001906 GWHGASIY002393 GWHGASIY002528 GWHGASIY002591 GWHGASIY002942 GWHGASIY002957 GWHGASIY003114 GWHGASIY003128 GWHGASIY003129 GWHGASIY003130 GWHGASIY003981 GWHGASIY004871 GWHGASIY005072 GWHGASIY005617
GWHGASIY006813 GWHGASIY007859 GWHGASIY008027 GWHGASIY009013 GWHGASIY009017 GWHGASIY009092 GWHGASIY009099 GWHGASIY009117 GWHGASIY010040 GWHGASIY010053 GWHGASIY010122 GWHGASIY010138 GWHGASIY010273 GWHGASIY010275 GWHGASIY010616 GWHGASIY010966 GWHGASIY011029 GWHGASIY011154 GWHGASIY011500 GWHGASIY011554 GWHGASIY011916 GWHGASIY012588 GWHGASIY013025 GWHGASIY013703 GWHGASIY013955
GWHGASIY014179 GWHGASIY014180 GWHGASIY014181 GWHGASIY014182 GWHGASIY014183 GWHGASIY014184 GWHGASIY014185 GWHGASIY014187 GWHGASIY014831 GWHGASIY015128 GWHGASIY015492 GWHGASIY015679 GWHGASIY016000 GWHGASIY016001 GWHGASIY016282 GWHGASIY017099 GWHGASIY017524 GWHGASIY017721 GWHGASIY017774 GWHGASIY017831 GWHGASIY019129 GWHGASIY019233 GWHGASIY019338 GWHGASIY019461 GWHGASIY019576
GWHGASIY020188 GWHGASIY020842 GWHGASIY020849 GWHGASIY021015 GWHGASIY021292 GWHGASIY021329 GWHGASIY021384 GWHGASIY021548 GWHGASIY022726 GWHGASIY023515 GWHGASIY024128 GWHGASIY024131 GWHGASIY024498 GWHGASIY024567 GWHGASIY025329 GWHGASIY025472 GWHGASIY025476 GWHGASIY025907 GWHGASIY026034 GWHGASIY026195 GWHGASIY026446 GWHGASIY026646 GWHGASIY026658 GWHGASIY027371 GWHGASIY027376
GWHGASIY027592 GWHGASIY027620 GWHGASIY027631 GWHGASIY027633 GWHGASIY027870 GWHGASIY028339 GWHGASIY028356 GWHGASIY028644 GWHGASIY028734 GWHGASIY028779 GWHGASIY029034 GWHGASIY029387 GWHGASIY029392 GWHGASIY029685 GWHGASIY029726 GWHGASIY030654 GWHGASIY030718 GWHGASIY030875 GWHGASIY031102 GWHGASIY031145 GWHGASIY031374 GWHGASIY032008 GWHGASIY032526 GWHGASIY032544 GWHGASIY032663
GWHGASIY032666 GWHGASIY032678 GWHGASIY032706 GWHGASIY032963 GWHGASIY032964 GWHGASIY033150 GWHGASIY033321 GWHGASIY033708 GWHGASIY033799 GWHGASIY034293 GWHGASIY034294 GWHGASIY034438 GWHGASIY034654 GWHGASIY034716 GWHGASIY035442 GWHGASIY036142 GWHGASIY036143 GWHGASIY036144 GWHGASIY036152 GWHGASIY036224 GWHGASIY036225 GWHGASIY036230 GWHGASIY036231 GWHGASIY036232 GWHGASIY036458
GWHGASIY036586 GWHGASIY036941 GWHGASIY036944 GWHGASIY037013 GWHGASIY037250 GWHGASIY037426 GWHGASIY037555 GWHGASIY037611 GWHGASIY038534 GWHGASIY038641 GWHGASIY038791 GWHGASIY038795 GWHGASIY039001 GWHGASIY039084 GWHGASIY039099 GWHGASIY039716 GWHGASIY039718 GWHGASIY039719 GWHGASIY039723 GWHGASIY039729 GWHGASIY039736 GWHGASIY039737 GWHGASIY039739 GWHGASIY040153 GWHGASIY040159
GWHGASIY040772 GWHGASIY040785 GWHGASIY041327 GWHGASIY041347 GWHGASIY041438 GWHGASIY041616 GWHGASIY042605 GWHGASIY042778 GWHGASIY043276 GWHGASIY043333 GWHGASIY043512 GWHGASIY043700 GWHGASIY043897 GWHGASIY043898

Subgroup 6 (12):
GWHGASIY004461, GWHGASIY017003, GWHGASIY019703, GWHGASIY015705, GWHGASIY012608, GWHGASIY023952, GWHGASIY040916, GWHGASIY038726, GWHGASIY012616, GWHGASIY041807, GWHGASIY032436, GWHGASIY003088

Subgroup 7 (17):
GWHGASIY013102, GWHGASIY012377, GWHGASIY030189, GWHGASIY012910, GWHGASIY001677, GWHGASIY003908, GWHGASIY012727, GWHGASIY014529, GWHGASIY006736, GWHGASIY030707, GWHGASIY039822, GWHGASIY012761, GWHGASIY010542, GWHGASIY014951, GWHGASIY019651, GWHGASIY012778, GWHGASIY020904

Subgroup 8 (3):
GWHGASIY022198, GWHGASIY027418, GWHGASIY035638

Subgroup 9 (3):
GWHGASIY026007, GWHGASIY001033, GWHGASIY029703

Subgroup 10 (1):
GWHGASIY008046

MapMan bin: Protein homeostasis > ubiquitin-proteasome system > ubiquitin-fold protein conjugation > ubiquitin conjugation (ubiquitylation) > ubiquitin-ligase E3 activities > RING-domain E3 ligase activities
Identifier: 19.2.2.1.4.3
Parent bin: Protein homeostasis > ubiquitin-proteasome system > ubiquitin-fold protein conjugation > ubiquitin conjugation (ubiquitylation) > ubiquitin-ligase E3 activities
Child terms with annotated genes: Protein homeostasis > ubiquitin-proteasome system > ubiquitin-fold protein conjugation > ubiquitin conjugation (ubiquitylation) > ubiquitin-ligase E3 activities > RING-domain E3 ligase activities > RING-C2-class E3 ligase (1); Protein homeostasis > ubiquitin-proteasome system > ubiquitin-fold protein conjugation > ubiquitin conjugation (ubiquitylation) > ubiquitin-ligase E3 activities > RING-domain E3 ligase activities > E3 ubiquitin ligase (LOG2/LUL) (4); Protein homeostasis > ubiquitin-proteasome system > ubiquitin-fold protein conjugation > ubiquitin conjugation (ubiquitylation) > ubiquitin-ligase E3 activities > RING-domain E3 ligase activities > E3 ubiquitin ligase (BRG) (2); Protein homeostasis > ubiquitin-proteasome system > ubiquitin-fold protein conjugation > ubiquitin conjugation (ubiquitylation) > ubiquitin-ligase E3 activities > RING-domain E3 ligase activities > RING-HC-class E3 ligase (51); Protein homeostasis > ubiquitin-proteasome system > ubiquitin-fold protein conjugation > ubiquitin conjugation (ubiquitylation) > ubiquitin-ligase E3 activities > RING-domain E3 ligase activities > RING-H2-class ligase activities (189); Protein homeostasis > ubiquitin-proteasome system > ubiquitin-fold protein conjugation > ubiquitin conjugation (ubiquitylation) > ubiquitin-ligase E3 activities > RING-domain E3 ligase activities > RING-v-class E3 ligase (12); Protein homeostasis > ubiquitin-proteasome system > ubiquitin-fold protein conjugation > ubiquitin conjugation (ubiquitylation) > ubiquitin-ligase E3 activities > RING-domain E3 ligase activities > E3 ubiquitin ligase (SINA) (17); Protein homeostasis > ubiquitin-proteasome system > ubiquitin-fold protein conjugation > ubiquitin conjugation (ubiquitylation) > ubiquitin-ligase E3 activities > RING-domain E3 ligase activities > E3 ubiquitin ligase (DA2) (3); Protein homeostasis > ubiquitin-proteasome system > ubiquitin-fold protein conjugation > ubiquitin conjugation (ubiquitylation) > ubiquitin-ligase E3 activities > RING-domain E3 ligase activities > E3 ubiquitin ligase (PIR) (3); Protein homeostasis > ubiquitin-proteasome system > ubiquitin-fold protein conjugation > ubiquitin conjugation (ubiquitylation) > ubiquitin-ligase E3 activities > RING-domain E3 ligase activities > E3 ubiquitin ligase (FLY) (1)
